Pathway: Valine, leucine and isoleucine degradation - Desulfovibrio subterraneus
KEGG pathway dsb00280
Organism: Desulfovibrio subterraneus (Prokaryotes > Bacteria > Thermodesulfobacteriota > Desulfovibrio)
Derived from the reference map by orthology, which does not show that the pathway is active here.
Class: Metabolism > Amino acid metabolism

Reactions:
  L-Leucine <=> 4-Methyl-2-oxopentanoate. L-Leucine + 2-Oxoglutarate <=> 4-Methyl-2-oxopentanoate + L-Glutamate (R01090, EC 2.6.1.42). Catalysed by branched-chain amino acid aminotransferase: LN040_04940, LN040_08345.
  Enzyme N6-(dihydrolipoyl)lysine => Enzyme N6-(lipoyl)lysine. Enzyme N6-(dihydrolipoyl)lysine + NAD+ <=> Enzyme N6-(lipoyl)lysine + NADH + H+ (R07618, EC 1.8.1.4). Catalysed by dihydrolipoyl dehydrogenase: LN040_01915, lpdA (LN040_10850).
  L-Valine <=> 3-Methyl-2-oxobutanoic acid. L-Valine + 2-Oxoglutarate <=> 3-Methyl-2-oxobutanoic acid + L-Glutamate (R01214, EC 2.6.1.42). Catalysed by branched-chain amino acid aminotransferase: LN040_04940, LN040_08345.
  L-Isoleucine <=> (S)-3-Methyl-2-oxopentanoic acid. L-Isoleucine + 2-Oxoglutarate <=> (S)-3-Methyl-2-oxopentanoic acid + L-Glutamate (R02199, EC 2.6.1.42). Catalysed by branched-chain amino acid aminotransferase: LN040_04940, LN040_08345.
